Propanoate metabolism - Devosia polycyclovorans
KEGG pathway dpv00640
Organism: Devosia polycyclovorans (Prokaryotes > Bacteria > Alphaproteobacteria > Devosia)
Derived from the reference map by orthology, which does not show that the pathway is active here.
Class: Metabolism > Carbohydrate metabolism

Reactions
Propenoyl-CoA <=> 3-Hydroxypropionyl-CoA. 3-Hydroxypropionyl-CoA <=> Propenoyl-CoA + H2O (R03045, EC 4.2.1.17). Catalysed by 3-hydroxyacyl-CoA dehydrogenase / enoyl-CoA hydratase / 3-hydroxybutyryl-CoA epimerase: ACE4RL_05205.
3-Oxopropanoate => Acetyl-CoA. 3-Oxopropanoate + CoA + NAD+ <=> Acetyl-CoA + CO2 + NADH + H+ (R00705, EC 1.2.1.18, 1.2.1.27). Catalysed by malonate-semialdehyde dehydrogenase (acetylating) / methylmalonate-semialdehyde dehydrogenase: ACE4RL_00130, ACE4RL_01195.
3-Oxopropanoate => Acetyl-CoA. 3-Oxopropanoate + CoA + NADP+ <=> Acetyl-CoA + CO2 + NADPH + H+ (R00706, EC 1.2.1.18). Catalysed by malonate-semialdehyde dehydrogenase (acetylating) / methylmalonate-semialdehyde dehydrogenase: ACE4RL_00130, ACE4RL_01195.
(S)-Methylmalonyl-CoA <=> (R)-Methylmalonyl-CoA. (R)-Methylmalonyl-CoA <=> (S)-Methylmalonyl-CoA (R02765, EC 5.1.99.1). Catalysed by methylmalonyl-CoA/ethylmalonyl-CoA epimerase: ACE4RL_06475.
Oxaloacetate + Propanoyl-CoA <=> 2-Methylcitrate. 2-Methylcitrate + CoA <=> Propanoyl-CoA + Oxaloacetate + H2O (R00931, EC 2.3.3.5). Catalysed by 2-methylcitrate synthase: prpC (ACE4RL_00745).
2-Methylcitrate => (Z)-But-2-ene-1,2,3-tricarboxylate. 2-Methylcitrate <=> (Z)-But-2-ene-1,2,3-tricarboxylate + H2O (R04424, EC 4.2.1.79). Catalysed by 2-methylcitrate dehydratase: ACE4RL_00740.
(Z)-But-2-ene-1,2,3-tricarboxylate <=> (2S,3R)-3-Hydroxybutane-1,2,3-tricarboxylate. (2S,3R)-3-Hydroxybutane-1,2,3-tricarboxylate <=> (Z)-But-2-ene-1,2,3-tricarboxylate + H2O (R04425, EC 4.2.1.99). Catalysed by aconitate hydratase 2 / 2-methylisocitrate dehydratase: ACE4RL_05810; aconitate hydratase A / 2-methylisocitrate dehydratase: acnA (ACE4RL_02730).
(2S,3R)-3-Hydroxybutane-1,2,3-tricarboxylate <=> Succinate. (2S,3R)-3-Hydroxybutane-1,2,3-tricarboxylate <=> Pyruvate + Succinate (R00409, EC 4.1.3.30). Catalysed by isocitrate/methylisocitrate lyase: aceA (ACE4RL_02265); methylisocitrate lyase: prpB (ACE4RL_00750).
Propanoyl-CoA <=> Propionyladenylate. Propionyladenylate + CoA <=> AMP + Propanoyl-CoA (R00926, EC 6.2.1.1). Catalysed by acetyl-CoA synthetase: acs (ACE4RL_09570).
Propionyladenylate <=> Propanoate. ATP + Propanoate <=> Diphosphate + Propionyladenylate (R01354, EC 6.2.1.1). Catalysed by acetyl-CoA synthetase: acs.
Enzyme N6-(dihydrolipoyl)lysine => Enzyme N6-(lipoyl)lysine. Enzyme N6-(dihydrolipoyl)lysine + NAD+ <=> Enzyme N6-(lipoyl)lysine + NADH + H+ (R07618, EC 1.8.1.4). Catalysed by dihydrolipoyl dehydrogenase: lpdA (ACE4RL_07440), lpdA (ACE4RL_12115).
Propenoyl-CoA => Propanoyl-CoA. Propanoyl-CoA + NADP+ <=> Propenoyl-CoA + NADPH + H+ (R00919, EC 1.3.1.-). Catalysed by acrylyl-CoA reductase (NADPH): ACE4RL_14850.
3-Oxopropanoate <=> beta-Alanine. L-Alanine + 3-Oxopropanoate <=> Pyruvate + beta-Alanine (R00907, EC 2.6.1.18). Catalysed by beta-alanine--pyruvate transaminase: ACE4RL_01200.
Acetyl-CoA => Malonyl-CoA. ATP + Acetyl-CoA + HCO3- <=> ADP + Orthophosphate + Malonyl-CoA (R00742, EC 6.4.1.2). Catalysed by acetyl-CoA carboxylase, biotin carboxylase subunit: accC (ACE4RL_11760); acetyl-CoA carboxylase carboxyl transferase subunit alpha: ACE4RL_04220; acetyl-CoA carboxylase carboxyl transferase subunit beta: accD (ACE4RL_02045); acetyl-CoA carboxylase biotin carboxyl carrier protein: accB (ACE4RL_11765).
(S)-Methylmalonate semialdehyde => Propanoyl-CoA. (S)-Methylmalonate semialdehyde + CoA + NAD+ <=> Propanoyl-CoA + CO2 + NADH + H+ (R00935, EC 1.2.1.27). Catalysed by malonate-semialdehyde dehydrogenase (acetylating) / methylmalonate-semialdehyde dehydrogenase: ACE4RL_00130, ACE4RL_01195.
Succinate <=> Succinyl-CoA. ATP + Succinate + CoA <=> ADP + Orthophosphate + Succinyl-CoA (R00405, EC 6.2.1.5). Catalysed by succinyl-CoA synthetase alpha subunit: sucD (ACE4RL_07410); succinyl-CoA synthetase beta subunit: sucC (ACE4RL_07400).
Glycerone phosphate => Methylglyoxal. Glycerone phosphate <=> Methylglyoxal + Orthophosphate (R01016, EC 4.2.3.3). Catalysed by methylglyoxal synthase: ACE4RL_03560.

Modules complete in this genome
Methylcitrate cycle (M00982)
